APC/C:Cdc20 mediated degradation of mitotic proteins

Organism: Drosophila melanogaster
Source: Reactome R-DME-176409; GO: regulation of exit from mitosis (GO:0007096)

Inferred computationally, by protein orthology, from the curated human pathway; names of forms and residue numbers follow that pathway's proteins.

References, PMID: 15949434, 10465783

Parent pathway: Activation of APC/C and APC/C:Cdc20 mediated degradation of mitotic proteins
Child pathways:
- APC/C:Cdc20 mediated degradation of Securin
- APC:Cdc20 mediated degradation of cell cycle proteins prior to satisfation of the cell cycle checkpoint
- APC/C:Cdc20 mediated degradation of Cyclin B

Steps:

Step 1: Activation of APC/C:Cdc20 by dissociation of Cdc20:phospho-APC/C from Cdc20:phospho-APC/C:Mad2:Bub3:BubR1
Inputs: MCC:APC/C complex
Outputs: hBUBR1:hBUB3:MAD2* complex + CDC20:p-APC/C
Compartment: cytosol
Where:
  MCC:APC/C complex = complex of hBUBR1:hBUB3:MAD2*:CDC20 complex, phosphorylated anaphase promoting complex (APC/C)
  hBUBR1:hBUB3:MAD2*:CDC20 complex = complex of mad2, fzy, BUB3, Homologues of BUB1B
  Homologues of BUB1B = any of BUB1B (BubR1), BUB1B
  phosphorylated anaphase promoting complex (APC/C) = complex of ida, CDC27, Ghost homologue of CDC26, shtd, UBE2S (CG8188), APC4, Ghost homologue of ANAPC16, CDC23, Ghost homologue of ANAPC15, CDC16, eff, lmgA, mr, Ubc2(2-193), APC10, APC7, vih
  hBUBR1:hBUB3:MAD2* complex = complex of mad2, BUB3, Homologues of BUB1B
  CDC20:p-APC/C = complex of fzy, phosphorylated anaphase promoting complex (APC/C)
References, PMID: 11535616
Follows, from another pathway: Binding of the MCC complex to the APC/C complex (in Inactivation of APC/C via direct inhibition of the APC/C complex); Degradation multiubiquitinated Cyclin A (in Cdc20:Phospho-APC/C mediated degradation of Cyclin A)
Leads on, in another pathway, to: Association of Cyclin B:Cdc2 with Cdc20:APC/C complex (in APC/C:Cdc20 mediated degradation of Cyclin B); Dissociation of Cdc20 from APC/C complex (in Conversion from APC/C:Cdc20 to APC/C:Cdh1 in late anaphase)

Members (sub-pathways included) (59): APC10, APC4, APC7, Bub1, Bub3, BubR1, CG8188, Cdc16, Cdc23, Cdc27, Cdk1, CycA, CycB, Nek2, Prosalpha1, Prosalpha2, Prosalpha3, Prosalpha4, Prosalpha4T1, Prosalpha4T2, Prosalpha5, Prosalpha6, Prosalpha7, Prosbeta1, Prosbeta2, Prosbeta3, Prosbeta4, Prosbeta5, Prosbeta7, RpL40, RpS27A, Rpn1, Rpn11, Rpn12, Rpn13, Rpn2, Rpn3, Rpn5, Rpn6, Rpn7, Rpn8, Rpn9, Rpt1, Rpt2, Rpt3, Rpt4, Rpt5, Rpt6, Ubc2, Ubi-p5E, Ubi-p63E, eff, fzy, ida, lmgA, mad2, mr, shtd, vih